# LOC106335559 targets

Organism: Brassica oleracea
Source: PlantRegMap

Genes with the motif in their promoter (836):
LOC106292284, LOC106292303, LOC106292452, LOC106292503, LOC106292696, LOC106292859, LOC106292891, LOC106292896, LOC106292994, LOC106293016, LOC106293246, LOC106293461, LOC106293589, LOC106293638, LOC106293763, LOC106293816, LOC106293841, LOC106293881, LOC106293944, LOC106293964, LOC106294017, LOC106294036, LOC106294148, LOC106294253, LOC106294344,
LOC106294361, LOC106294391, LOC106294396, LOC106294438, LOC106294456, LOC106294465, LOC106294492, LOC106294545, LOC106294590, LOC106294645, LOC106294655, LOC106294657, LOC106294737, LOC106294784, LOC106294918, LOC106295058, LOC106295076, LOC106295129, LOC106295148, LOC106295174, LOC106295182, LOC106295228, LOC106295233, LOC106295238, LOC106295262,
LOC106295382, LOC106295439, LOC106295549, LOC106295678, LOC106295721, LOC106295743, LOC106295744, LOC106295774, LOC106295928, LOC106296070, LOC106296183, LOC106296263, LOC106296270, LOC106296275, LOC106296277, LOC106296336, LOC106296355, LOC106296375, LOC106296385, LOC106296493, LOC106296514, LOC106296625, LOC106296742, LOC106296786, LOC106296809,
LOC106296821, LOC106296831, LOC106296859, LOC106296873, LOC106296980, LOC106297116, LOC106297141, LOC106297322, LOC106297382, LOC106297444, LOC106297473, LOC106297658, LOC106297756, LOC106298249, LOC106298315, LOC106298447, LOC106298553, LOC106298586, LOC106298691, LOC106298701, LOC106298818, LOC106299142, LOC106299147, LOC106299149, LOC106299151,
LOC106299393, LOC106299561, LOC106299589, LOC106299594, LOC106299628, LOC106299646, LOC106299660, LOC106299706, LOC106299831, LOC106299888, LOC106299892, LOC106300143, LOC106300169, LOC106300230, LOC106300273, LOC106300310, LOC106300330, LOC106300373, LOC106300401, LOC106300435, LOC106300436, LOC106300462, LOC106300537, LOC106300578, LOC106300619,
LOC106300665, LOC106300671, LOC106300672, LOC106300674, LOC106300687, LOC106300870, LOC106300884, LOC106300928, LOC106300971, LOC106301008, LOC106301079, LOC106301161, LOC106301310, LOC106301394, LOC106301470, LOC106301476, LOC106301477, LOC106301577, LOC106301591, LOC106301682, LOC106301787, LOC106301814, LOC106301888, LOC106301889, LOC106301926,
LOC106301998, LOC106302002, LOC106302094, LOC106302124, LOC106302128, LOC106302146, LOC106302182, LOC106302204, LOC106302234, LOC106302255, LOC106302281, LOC106302336, LOC106302511, LOC106302657, LOC106302705, LOC106302737, LOC106302755, LOC106302895, LOC106302903, LOC106302956, LOC106303250, LOC106303459, LOC106303481, LOC106303498, LOC106303500,
LOC106303619, LOC106303658, LOC106303670, LOC106303788, LOC106303801, LOC106303838, LOC106303850, LOC106303876, LOC106303885, LOC106304023, LOC106304030, LOC106304062, LOC106304063, LOC106304085, LOC106304089, LOC106304256, LOC106304478, LOC106304721, LOC106304756, LOC106304798, LOC106305011, LOC106305029, LOC106305056, LOC106305162, LOC106305220,
LOC106305308, LOC106305331, LOC106305415, LOC106305653, LOC106305696, LOC106305886, LOC106305931, LOC106305954, LOC106305998, LOC106306022, LOC106306095, LOC106306107, LOC106306113, LOC106306383, LOC106306398, LOC106306585, LOC106306588, LOC106306835, LOC106306839, LOC106306888, LOC106306950, LOC106306999, LOC106307004, LOC106307328, LOC106307354,
LOC106307356, LOC106307375, LOC106307390, LOC106307503, LOC106307621, LOC106307635, LOC106307639, LOC106307666, LOC106307703, LOC106307764, LOC106307768, LOC106307773, LOC106307810, LOC106307902, LOC106307976, LOC106308055, LOC106308149, LOC106308153, LOC106308198, LOC106308352, LOC106308415, LOC106308533, LOC106308686, LOC106308757, LOC106308758,
LOC106308858, LOC106308904, LOC106309005, LOC106309045, LOC106309050, LOC106309052, LOC106309112, LOC106309135, LOC106309193, LOC106309259, LOC106309330, LOC106309348, LOC106309354, LOC106309411, LOC106309471, LOC106309541, LOC106309551, LOC106309613, LOC106309658, LOC106309685, LOC106309868, LOC106309906, LOC106309926, LOC106310060, LOC106310119,
LOC106310131, LOC106310253, LOC106310309, LOC106310530, LOC106310635, LOC106310671, LOC106310846, LOC106310919, LOC106310924, LOC106310934, LOC106311012, LOC106311020, LOC106311122, LOC106311143, LOC106311329, LOC106311421, LOC106311433, LOC106311530, LOC106311546, LOC106311548, LOC106311590, LOC106311604, LOC106311607, LOC106311800, LOC106312061,
LOC106312176, LOC106312244, LOC106312396, LOC106312428, LOC106312435, LOC106312436, LOC106312437, LOC106312538, LOC106312617, LOC106312625, LOC106312652, LOC106312710, LOC106312987, LOC106313087, LOC106313104, LOC106313131, LOC106313142, LOC106313182, LOC106313209, LOC106313255, LOC106313392, LOC106313424, LOC106313426, LOC106313439, LOC106313537,
LOC106313569, LOC106313613, LOC106313694, LOC106313729, LOC106313772, LOC106313825, LOC106313842, LOC106313860, LOC106313984, LOC106314082, LOC106314131, LOC106314147, LOC106314167, LOC106314233, LOC106314257, LOC106314304, LOC106314419, LOC106314496, LOC106314514, LOC106314560, LOC106314579, LOC106314624, LOC106314643, LOC106314677, LOC106314715,
LOC106314778, LOC106314869, LOC106314872, LOC106314925, LOC106314928, LOC106315059, LOC106315122, LOC106315198, LOC106315421, LOC106315451, LOC106315476, LOC106315487, LOC106315488, LOC106315499, LOC106315522, LOC106315591, LOC106315657, LOC106315670, LOC106315681, LOC106315724, LOC106315739, LOC106315791, LOC106315812, LOC106315833, LOC106315910,
LOC106315934, LOC106315963, LOC106315984, LOC106316021, LOC106316137, LOC106316145, LOC106316263, LOC106316351, LOC106316456, LOC106316494, LOC106316618, LOC106316670, LOC106316704, LOC106316709, LOC106316718, LOC106316742, LOC106316818, LOC106316878, LOC106316980, LOC106317138, LOC106317332, LOC106317430, LOC106317738, LOC106317758, LOC106317774,
LOC106317798, LOC106317825, LOC106317886, LOC106317896, LOC106317901, LOC106317905, LOC106317935, LOC106317948, LOC106317982, LOC106318017, LOC106318027, LOC106318029, LOC106318084, LOC106318120, LOC106318159, LOC106318260, LOC106318313, LOC106318362, LOC106318383, LOC106318392, LOC106318403, LOC106318446, LOC106318451, LOC106318563, LOC106318639,
LOC106318650, LOC106318652, LOC106318653, LOC106318730, LOC106318898, LOC106318902, LOC106318922, LOC106318984, LOC106319036, LOC106319065, LOC106319092, LOC106319142, LOC106319192, LOC106319293, LOC106319448, LOC106319449, LOC106319504, LOC106319591, LOC106319706, LOC106319728, LOC106319740, LOC106319765, LOC106319953, LOC106320003, LOC106320091,
LOC106320132, LOC106320244, LOC106320275, LOC106320319, LOC106320328, LOC106320364, LOC106320376, LOC106320403, LOC106320485, LOC106320492, LOC106320493, LOC106320526, LOC106320556, LOC106320697, LOC106320800, LOC106321019, LOC106321048, LOC106321049, LOC106321478, LOC106321485, LOC106321491, LOC106321495, LOC106321636, LOC106321637, LOC106321757,
LOC106322045, LOC106322181, LOC106322259, LOC106322489, LOC106322557, LOC106322694, LOC106322751, LOC106322861, LOC106322864, LOC106322981, LOC106323036, LOC106323106, LOC106323266, LOC106323460, LOC106323494, LOC106323570, LOC106323583, LOC106323588, LOC106323694, LOC106323709, LOC106323820, LOC106323879, LOC106323901, LOC106323903, LOC106324064,
LOC106324115, LOC106324167, LOC106324180, LOC106324195, LOC106324318, LOC106324351, LOC106324378, LOC106324461, LOC106324600, LOC106324700, LOC106324788, LOC106324809, LOC106324833, LOC106324854, LOC106324861, LOC106324902, LOC106325311, LOC106325353, LOC106325377, LOC106325511, LOC106325573, LOC106325660, LOC106325676, LOC106325692, LOC106325708,
LOC106325728, LOC106325848, LOC106326094, LOC106326177, LOC106326235, LOC106326242, LOC106326339, LOC106326441, LOC106326450, LOC106326590, LOC106326621, LOC106326674, LOC106326695, LOC106326705, LOC106326717, LOC106326788, LOC106326819, LOC106326893, LOC106326922, LOC106327008, LOC106327183, LOC106327248, LOC106327334, LOC106327355, LOC106327412,
LOC106327521, LOC106327590, LOC106327604, LOC106327673, LOC106327750, LOC106327851, LOC106327975, LOC106328117, LOC106328129, LOC106328248, LOC106328273, LOC106328278, LOC106328290, LOC106328385, LOC106328464, LOC106328466, LOC106328486, LOC106328600, LOC106328618, LOC106328635, LOC106328674, LOC106328711, LOC106328732, LOC106328860, LOC106328903,
LOC106328911, LOC106328932, LOC106328943, LOC106328982, LOC106329055, LOC106329084, LOC106329146, LOC106329170, LOC106329180, LOC106329198, LOC106329320, LOC106329394, LOC106329714, LOC106329825, LOC106329826, LOC106329902, LOC106330059, LOC106330099, LOC106330174, LOC106330210, LOC106330265, LOC106330292, LOC106330378, LOC106330682, LOC106330714,
LOC106330731, LOC106330796, LOC106330900, LOC106331059, LOC106331102, LOC106331166, LOC106331214, LOC106331390, LOC106331433, LOC106331441, LOC106331485, LOC106331620, LOC106331627, LOC106331687, LOC106331759, LOC106332067, LOC106332078, LOC106332144, LOC106332154, LOC106332464, LOC106332465, LOC106332466, LOC106332541, LOC106332578, LOC106332687,
LOC106332700, LOC106332784, LOC106332843, LOC106332904, LOC106333212, LOC106333378, LOC106333501, LOC106333564, LOC106333604, LOC106333623, LOC106333659, LOC106333869, LOC106333918, LOC106333950, LOC106334147, LOC106334279, LOC106334320, LOC106334372, LOC106334466, LOC106334494, LOC106334512, LOC106334616, LOC106334648, LOC106334719, LOC106334806,
LOC106334872, LOC106334878, LOC106334933, LOC106335021, LOC106335022, LOC106335025, LOC106335061, LOC106335277, LOC106335290, LOC106335307, LOC106335319, LOC106335370, LOC106335373, LOC106335426, LOC106335442, LOC106335452, LOC106335495, LOC106335515, LOC106335546, LOC106335666, LOC106335823, LOC106335857, LOC106335864, LOC106335900, LOC106335915,
LOC106335966, LOC106336020, LOC106336109, LOC106336228, LOC106336327, LOC106336346, LOC106336414, LOC106336457, LOC106336469, LOC106336545, LOC106336674, LOC106336709, LOC106336789, LOC106336868, LOC106336871, LOC106336908, LOC106336954, LOC106336972, LOC106336979, LOC106337038, LOC106337056, LOC106337120, LOC106337420, LOC106337501, LOC106337547,
LOC106337557, LOC106337611, LOC106337885, LOC106337893, LOC106338064, LOC106338159, LOC106338263, LOC106338264, LOC106338368, LOC106338444, LOC106338610, LOC106338628, LOC106338680, LOC106338736, LOC106338770, LOC106338860, LOC106338888, LOC106338960, LOC106339046, LOC106339109, LOC106339115, LOC106339128, LOC106339220, LOC106339269, LOC106339353,
LOC106339418, LOC106339454, LOC106339774, LOC106339866, LOC106339904, LOC106340005, LOC106340055, LOC106340177, LOC106340307, LOC106340335, LOC106340367, LOC106340370, LOC106340386, LOC106340427, LOC106340440, LOC106340533, LOC106340603, LOC106340611, LOC106340689, LOC106340776, LOC106341086, LOC106341175, LOC106341235, LOC106341266, LOC106341268,
LOC106341316, LOC106341321, LOC106341396, LOC106341629, LOC106341669, LOC106341671, LOC106341751, LOC106341810, LOC106341812, LOC106341820, LOC106341842, LOC106341884, LOC106341896, LOC106341899, LOC106341911, LOC106342095, LOC106342110, LOC106342112, LOC106342164, LOC106342298, LOC106342361, LOC106342364, LOC106342401, LOC106342445, LOC106342498,
LOC106342507, LOC106342521, LOC106342580, LOC106342645, LOC106342762, LOC106342765, LOC106342819, LOC106342854, LOC106342855, LOC106342861, LOC106342874, LOC106343016, LOC106343066, LOC106343125, LOC106343173, LOC106343188, LOC106343202, LOC106343296, LOC106343351, LOC106343380, LOC106343386, LOC106343411, LOC106343441, LOC106343563, LOC106343580,
LOC106343587, LOC106343590, LOC106343621, LOC106343663, LOC106343779, LOC106343836, LOC106343888, LOC106343930, LOC106343936, LOC106343938, LOC106343941, LOC106344023, LOC106344050, LOC106344225, LOC106344248, LOC106344323, LOC106344577, LOC106344672, LOC106344743, LOC106344848, LOC106344888, LOC106344996, nad4L, orf108b, orf115d,
orf117a, rpl16, TRNAD-GUC, TRNAE-CUC, TRNAK-CUU, TRNAK-UUU, TRNAL-AAG, TRNAN-GUU, TRNAR-ACG, TRNAR-CCG, TRNAR-UCU
